Lanosterol biosynthesis in Mola mola

Class: Terpene metabolism. Proteins placed by automatic annotation (unreviewed entries).

Sub-pathway: lanosterol from farnesyl diphosphate
Step 1 of 3: squalene synthase (EC 2.5.1.21). Genes: ENSMMOG00000015798.1 (A0A3Q3WRR0)
  2 (2E,6E)-farnesyl diphosphate + NADPH + H(+) = squalene + 2 diphosphate + NADP(+) [RHEA:32295]
  2 (2E,6E)-farnesyl diphosphate + NADH + H(+) = squalene + 2 diphosphate + NAD(+) [RHEA:32299]
  presqualene diphosphate + NADPH + H(+) = squalene + diphosphate + NADP(+) [RHEA:22232]
  presqualene diphosphate + NADH + H(+) = squalene + diphosphate + NAD(+) [RHEA:22228]
  2 (2E,6E)-farnesyl diphosphate = presqualene diphosphate + diphosphate [RHEA:22672]
Step 1 of 3: squalene synthase (EC 2.5.1.21). Genes: ENSMMOG00000015798.1 (A0A3Q3XDX1)
  2 (2E,6E)-farnesyl diphosphate + NADH + H(+) = squalene + 2 diphosphate + NAD(+) [RHEA:32299]
  2 (2E,6E)-farnesyl diphosphate + NADPH + H(+) = squalene + 2 diphosphate + NADP(+) [RHEA:32295]
  presqualene diphosphate + NADH + H(+) = squalene + diphosphate + NAD(+) [RHEA:22228]
  2 (2E,6E)-farnesyl diphosphate = presqualene diphosphate + diphosphate [RHEA:22672]
  presqualene diphosphate + NADPH + H(+) = squalene + diphosphate + NADP(+) [RHEA:22232]
Step 1 of 3: squalene synthase (EC 2.5.1.21). Genes: ENSMMOG00000015798.1 (A0A3Q3WYV0)
  2 (2E,6E)-farnesyl diphosphate + NADH + H(+) = squalene + 2 diphosphate + NAD(+) [RHEA:32299]
  2 (2E,6E)-farnesyl diphosphate + NADPH + H(+) = squalene + 2 diphosphate + NADP(+) [RHEA:32295]
  presqualene diphosphate + NADPH + H(+) = squalene + diphosphate + NADP(+) [RHEA:22232]
  presqualene diphosphate + NADH + H(+) = squalene + diphosphate + NAD(+) [RHEA:22228]
  2 (2E,6E)-farnesyl diphosphate = presqualene diphosphate + diphosphate [RHEA:22672]
Step 2 of 3: squalene monooxygenase (EC 1.14.14.17). Genes: ENSMMOG00000017966.1 (A0A3Q3XCU9)
  squalene + reduced [NADPH--hemoprotein reductase] + O2 = (S)-2,3-epoxysqualene + oxidized [NADPH--hemoprotein reductase] + H2O + H(+) [RHEA:25282]
